A KEGG organism pathway
Organism: Mycolicibacterium frederiksbergense (Prokaryotes > Bacteria > Actinomycetota > Mycolicibacterium)
Projected from a reference pathway through KEGG orthologs, so not all of it need apply to this organism.
Only part of this genome's gene assignments is listed here.

Reaction sequence 1 (genes listed for only part of it):
1. Pantothenate => D-4'-Phosphopantothenate. Reaction R03018.
2. D-4'-Phosphopantothenate => (R)-4'-Phosphopantothenoyl-L-cysteine. CTP + D-4'-Phosphopantothenate + L-Cysteine <=> CMP + Diphosphate + (R)-4'-Phosphopantothenoyl-L-cysteine (R04231, EC 6.3.2.5). Catalysed by phosphopantothenoylcysteine decarboxylase / phosphopantothenate---cysteine ligase: coaBC (EXE63_30925).
3. (R)-4'-Phosphopantothenoyl-L-cysteine => Pantetheine 4'-phosphate. (R)-4'-Phosphopantothenoyl-L-cysteine <=> Pantetheine 4'-phosphate + CO2 (R03269, EC 4.1.1.36). Catalysed by phosphopantothenoylcysteine decarboxylase / phosphopantothenate---cysteine ligase: coaBC.
4. Pantetheine 4'-phosphate <=> Dephospho-CoA. ATP + Pantetheine 4'-phosphate <=> Diphosphate + Dephospho-CoA (R03035, EC 2.7.7.3). Catalysed by pantetheine-phosphate adenylyltransferase: coaD (EXE63_03880).
5. Dephospho-CoA => CoA. Reaction R00130.

Further reactions:
  L-Aspartate => beta-Alanine. L-Aspartate <=> beta-Alanine + CO2 (R00489, EC 4.1.1.11). Catalysed by aspartate 1-decarboxylase: EXE63_18420.
  3-Aminopropanal => beta-Alanine. 3-Aminopropanal + NAD+ + H2O <=> beta-Alanine + NADH + H+ (R00904, EC 1.2.1.3). Catalysed by aldehyde dehydrogenase (NAD+): EXE63_03450, EXE63_13610, EXE63_15890, EXE63_19455, EXE63_29450.
  Pyruvate => (S)-2-Acetolactate. (S)-2-Acetolactate + CO2 <=> 2 Pyruvate (R00226, EC 2.2.1.6). Catalysed by acetolactate synthase I/III small subunit: ilvN (EXE63_04165).
  (S)-2-Acetolactate => (R)-2,3-Dihydroxy-3-methylbutanoate. (R)-2,3-Dihydroxy-3-methylbutanoate + NADP+ <=> (S)-2-Acetolactate + NADPH + H+ (R04439, EC 1.1.1.86). Catalysed by ketol-acid reductoisomerase: ilvC (EXE63_04160).
  (R)-2,3-Dihydroxy-3-methylbutanoate => 3-Methyl-2-oxobutanoic acid. (R)-2,3-Dihydroxy-3-methylbutanoate <=> 3-Methyl-2-oxobutanoic acid + H2O (R04441, EC 4.2.1.9). Catalysed by dihydroxy-acid dehydratase: ilvD (EXE63_13880), ilvD (EXE63_29955).

Name of this pathway: Pantothenate and CoA biosynthesis - Mycolicibacterium frederiksbergense
KEGG pathway mfre00770
Class: Metabolism > Metabolism of cofactors and vitamins

Modules complete in this genome:
  Valine/isoleucine biosynthesis, pyruvate => valine / 2-oxobutanoate => isoleucine (M00019)
  Pantothenate biosynthesis, valine/L-aspartate => pantothenate (M00119)
  Coenzyme A biosynthesis, pantothenate => CoA (M00120)
